Organism: Petunia axillaris
Source: MapMan bin assignment (PLAZA 5.0)

Photoreceptor (2):
Peaxi162Scf00209g00328, Peaxi162Scf00026g00226

MapMan bin: External stimuli response > light > UV-A/blue light > PLP-mediated photoperception
Identifier: 26.1.2.4
Parent bin: External stimuli response > light > UV-A/blue light
Child terms with annotated genes: External stimuli response > light > UV-A/blue light > PLP-mediated photoperception > photoreceptor (PLP) (2)
